Organism: Mycolicibacterium bacteremicum. Proteins placed by automatic annotation (unreviewed entries).

Sub-pathway: cob(II)yrinate a,c-diamide from precorrin-2 (aerobic route)
Step 9 of 10: hydrogenobyrinic acid a,c-diamide synthase (glutamine-hydrolyzing) (EC 6.3.5.9). Genes: cobB (BST17_25330, A0A1W9YQ35)
  hydrogenobyrinate + 2 L-glutamine + 2 ATP + 2 H2O = hydrogenobyrinate a,c-diamide + 2 L-glutamate + 2 ADP + 2 phosphate + 2 H(+) [RHEA:12544]

Sub-pathway: adenosylcobalamin from cob(II)yrinate a,c-diamide
Step 2 of 7: corrinoid adenosyltransferase (EC 2.5.1.17). Genes: BST17_21720 (A0A1W9YS37)
  2 cob(II)yrinate a,c diamide + reduced [electron-transfer flavoprotein] + 2 ATP = 2 adenosylcob(III)yrinate a,c-diamide + 2 triphosphate + oxidized [electron-transfer flavoprotein] + 3 H(+) [RHEA:11528]
  2 cob(II)alamin + reduced [electron-transfer flavoprotein] + 2 ATP = 2 adenosylcob(III)alamin + 2 triphosphate + oxidized [electron-transfer flavoprotein] + 3 H(+) [RHEA:28671]
Step 5 of 7: adenosylcobinamide-phosphate guanylyltransferase (EC 2.7.7.62); adenosylcobinamide kinase (EC 2.7.1.156). Genes: BST17_04475 (A0A1W9Z2I9)
  adenosylcob(III)inamide phosphate + GTP + H(+) = adenosylcob(III)inamide-GDP + diphosphate [RHEA:22712]
  adenosylcob(III)inamide + ATP = adenosylcob(III)inamide phosphate + ADP + H(+) [RHEA:15769]
  adenosylcob(III)inamide + GTP = adenosylcob(III)inamide phosphate + GDP + H(+) [RHEA:15765]
Step 7 of 7: adenosylcobinamide-GDP ribazoletransferase (EC 2.7.8.26). Genes: cobS (BST17_04485, A0A1W9Z1N5)
  alpha-ribazole 5'-phosphate + adenosylcob(III)inamide-GDP = adenosylcob(III)alamin 5'-phosphate + GMP + H(+) [RHEA:23560]
  alpha-ribazole + adenosylcob(III)inamide-GDP = adenosylcob(III)alamin + GMP + H(+) [RHEA:16049]

Not placed at a step:
Other members. Genes: cobQ (BST17_25410, A0A1W9YPQ8), cbiN (BST17_13285, A0A1W9YXF5), cbiM (BST17_13280, A0A1W9YXG2), cobD (BST17_04680, A0A1W9Z1U8), BST17_01405 (A0A1W9Z496), BST17_01400 (A0A1W9Z4C7), BST17_01395 (A0A1W9Z4F4), BST17_01415 (A0A1W9Z4I4), BST17_01420 (A0A1W9Z4W1)

Pathway: adenosylcobalamin biosynthesis (cofactor biosynthesis) in Mycolicibacterium bacteremicum.
